# TGF-beta signaling pathway - Drosophila erecta
KEGG pathway der04350
Organism: Drosophila erecta (Eukaryotes > Animals > Insects > Diptera)
Projected from a reference pathway through KEGG orthologs, so not all of it need apply to this organism.
Class: Environmental Information Processing > Signal transduction

[Interactions and regulation (reference wiring, genes placed by orthology)]
Key: -> activation, -| inhibition, => induced expression, =| repressed expression, --- binding, -+- dissociation, ..> indirect effect, -/- lost interaction, ... state change.
dpp -> tkv/sax
tkv/sax -> Mad (phosphorylation)
tkv/sax --- wit; fra
Actbeta -> tkv/sax
sog -| dpp/gbb
dpp/gbb -> wit
Mad -> Med
the complex of Med + Mad => emc
rl -| Mad; Smox
Smox -> Med
babo -> Smox (phosphorylation)
Dad -| Smox; Mad
Dad --- Smurf
Smurf -| babo
Sara -+- Smox
the complex of Med + Smox -> the complex of Dp + E2f2 + Rbf2/6555539 [RBL1]
the complex of Dp + E2f2 + Rbf2/6555539 [RBL1] =| Myc
the complex of SkpA group (SkpA, 26526352 [SKP1], 6546907 [SKP1], 6547813 [SKP1], 6547943 [SKP1], 6550456 [SKP1]) + Cul1/6545019 [CUL1] + Roc1b/Roc1a -| Smox
Snoo --- the complex of Smr + HDAC1 + Sin3A
the complex of Snoo + Smr + HDAC1 + Sin3A -| Med
6546803 [TGIF1] -| Smox
Actbeta -> put
sax -> Smox (phosphorylation)
Rho1 -> 6549996 [ROCK1]
mts/Pp2A-29B -> S6k (dephosphorylation)

[Genes]
sog (6550659): dorsal-ventral patterning protein Sog [K04657]
dpp (6542079): protein decapentaplegic isoform X2 [K04662]
Actbeta (6555888): inhibin beta chain isoform X1 [K22687]
gbb (6548013): protein 60A [K16621]
loh (6542403): thrombospondin type-1 domain-containing protein 4 isoform X1 [K23377]
tkv (6540645): bone morphogenetic protein receptor type-1B isoform X2 [K13578; EC 2.7.11.30]
sax (6541171): activin receptor type-1 isoform X1 [K04675; EC 2.7.11.30]
wit (6543570): bone morphogenetic protein receptor type-2 [K04671; EC 2.7.11.30]
fra (6546797): neogenin isoform X1 [K06766]
babo (6540765): TGF-beta receptor type-1 isoform X1 [K04674; EC 2.7.11.30]
put (6552862): activin receptor type-2B [K13596; EC 2.7.11.30]
Mad (6543045): protein mothers against dpp isoform X1 [K04676]
Smox (6550310): mothers against decapentaplegic homolog 3 [K23605]
Med (6554734): mothers against decapentaplegic homolog 4 isoform X1 [K04501]
Dad (6552407): mothers against decapentaplegic homolog 6 [K04677]
Smurf (6546751): E3 ubiquitin-protein ligase Smurf1 [K04678; EC 2.3.2.26]
Sara (6547974): zinc finger FYVE domain-containing protein 9 [K04679]
Roc1b (6545155): RING-box protein 1B [K03868; EC 2.3.2.32]
Roc1a (6555510): RING-box protein 1A isoform X2 [K03868; EC 2.3.2.32]
Cul1 (6540969): cullin homolog 1 [K03347]
6545019: cullin homolog 1 [K03347]
26526352: E3 ubiquitin ligase complex SCF subunit scon-3 [K03094]
6546907: S-phase kinase-associated protein 1 [K03094]
6547813: S-phase kinase-associated protein 1 [K03094]
6547943: S-phase kinase-associated protein 1 [K03094]
6550456: S-phase kinase-associated protein 1 [K03094]
SkpA (6555691): S-phase kinase-associated protein 1 [K03094]
rl (6543275): mitogen-activated protein kinase ERK-A isoform X1 [K04371; EC 2.7.11.24]
Rho1 (6548768): ras-like GTP-binding protein Rho1 [K04513]
6549996: rho-associated protein kinase 1 isoform X1 [K04514; EC 2.7.11.39]
Pp2A-29B (6543494): serine/threonine-protein phosphatase PP2A 65 kDa regulatory subunit isoform X1 [K03456]
mts (6541132): serine/threonine-protein phosphatase PP2A [K04382; EC 3.1.3.16]
S6k (6544636): ribosomal protein S6 kinase beta-2 [K04688; EC 2.7.11.1]
emc (6544900): protein extra-macrochaetae [K17696]
Rbf2 (6553269): retinoblastoma family protein [K04681]
6555539: retinoblastoma family protein isoform X1 [K04681]
E2f2 (6548786): transcription factor E2F2 [K04682]
Dp (6549363): transcription factor Dp [K04683]
nej (6551725): histone acetyltransferase p300 isoform X2 [K04498; EC 2.3.1.48]
Snoo (6541109): uncharacterized protein LOC6541109 [K26503]
Sin3A (6546792): uncharacterized protein LOC6546792 isoform X2 [K11644]
HDAC1 (6543948): histone deacetylase Rpd3 [K06067; EC 3.5.1.98]
Smr (6551120): uncharacterized protein LOC6551120 [K04650]
6546803: uncharacterized protein LOC6546803 isoform X1 [K19383]
Myc (6550855): myc protein [K04377]
